L-lysine biosynthesis via AAA pathway in Monilinia laxa

Class: Amino-acid biosynthesis. Proteins placed by automatic annotation (unreviewed entries).

Sub-pathway: L-alpha-aminoadipate from 2-oxoglutarate
Step 1 of 5: homocitrate synthase (EC 2.3.3.14). Genes: EYC80_010181 (A0A5N6JPY0)
  acetyl-CoA + 2-oxoglutarate + H2O = (2R)-homocitrate + CoA + H(+) [RHEA:12929]
Step 3 of 5: homoaconitate hydratase (EC 4.2.1.36). Genes: EYC80_008452 (A0A5N6JT70)
  (2R,3S)-homoisocitrate = cis-homoaconitate + H2O [RHEA:15485]

Sub-pathway: L-lysine from L-alpha-aminoadipate (fungal route)
Step 1 of 3: L-2-aminoadipate reductase (EC 1.2.1.95); L-aminoadipate-semialdehyde dehydrogenase (EC 1.2.1.31). Genes: EYC80_004501 (A0A5N6KH73)
  (S)-2-amino-6-oxohexanoate + AMP + diphosphate + NADP(+) = L-2-aminoadipate + NADPH + ATP + H(+) [RHEA:46936]
  (S)-2-amino-6-oxohexanoate + NADP(+) + H2O = L-2-aminoadipate + NADPH + 2 H(+) [RHEA:12304]
  (S)-2-amino-6-oxohexanoate + NAD(+) + H2O = L-2-aminoadipate + NADH + 2 H(+) [RHEA:12308]
Step 3 of 3: saccharopine dehydrogenase (NAD(+), L-lysine-forming) (EC 1.5.1.7). Genes: EYC80_003869 (A0A5N6KLE8)
  L-saccharopine + NAD(+) + H2O = L-lysine + 2-oxoglutarate + NADH + H(+) [RHEA:12440]
